# Predicted complex TENT2-ZBTB47-ZNF701-ZNF845
Organism: Homo sapiens
Complex Portal accession: CPX-18635

Components:
TENT2 (Poly(A) RNA polymerase GLD2, UniProt Q6PIY7)
ZNF845 (Zinc finger protein 845, UniProt Q96IR2)
ZNF701 (Zinc finger protein 701, UniProt Q9NV72)
ZBTB47 (Zinc finger and BTB domain-containing protein 47, UniProt Q9UFB7)

hu.MAP: huMAP3_14851.1
Evidence: machine learning method evidence used in automatic assertion (ECO:0008004)